UDP-N-acetyl-D-glucosamine biosynthesis II

Organism: Zea mays CML103
Source: MaizeGDB_E2P2_CML103 E2P2 pathway table (computationally predicted pathway/genome database)

Identifier: UDPNACETYLGALSYN-PWY
Synonyms: UDP-N-acetylgalactosamine biosynthesis; hexosamine biosynthetic pathway
Pathway class: UDP-N-acetyl-D-glucosamine Biosynthesis
Evidence in the reference record: computational

Summary (from the reference record of this pathway):
General Information: UDP-N-acetyl-α-D-glucosamine (UDP-GlcNAc) plays an important role in protein and lipid glycosylation in eukaryotes. The glycans on cell surface glycoproteins are instrumental for cell-cell or cell-matrix interactions, although their exact function is poorly understood [PMID 8278542]. Asn (N)-linked glycans (N-glycans) are components of most membrane-associated and secreted proteins in eukaryotic cells. N-glycans are assembled by the initial step of the transfer of a synthesized dolichol-linked oligosaccharide precursor en bloc to a nascent polypeptide chain in the endoplasmic reticulum (see dolichyl-diphosphooligosaccharide biosynthesis) [PMID 17138701]. UDP-GlcNAc also involves the generation of glycosylphosphatidylinositol linkers for anchoring a variety of cell surface molecules to the plasma membrane. Glycosylphosphatidylinositol assembly initiates with the transfer of GlcNAc from UDP-GlcNAc to an L-1-phosphatidyl-inositol (see reaction an L-1-phosphatidyl-inositol + UDP-N-acetyl-α-D-glucosamine = a 6-(N-acetyl-α-D-glucosaminyl)-1-phosphatidyl-1D-myo-inositol + UDP + H+) [PMID 15772281], which is catalyzed by O-linked N-acetylglucosamine transferases (OGTs). OGT activity is required during gametogenesis and embryogenesis [PMID 12136030]. Generation of UDP-GlcNAc is possible by both de novo synthesis (this pathway) and salvage pathways, and the respective enzymes have been identified. In Arabidopsis, enzymes have been predicted to catalyze all the steps of this pathway, but their catalytic activities remain to be ascertained.

Reaction steps:
1. D-glucopyranose + ATP => D-glucopyranose 6-phosphate + ADP + H+ (EC 2.7.1.1, 2.7.1.2; GLUCOKIN-RXN)
   enzyme: hexokinase, encoded by Zm00021ab077180, Zm00021ab121760, Zm00021ab142570, Zm00021ab155310, Zm00021ab156200, Zm00021ab287930, Zm00021ab289580, Zm00021ab298240, Zm00021ab360220, Zm00021ab369560, Zm00021ab389160, Zm00021ab434710
2. α-D-glucose 6-phosphate <=> β-D-fructofuranose 6-phosphate (EC 5.3.1.9; PGLUCISOM-RXN)
   enzyme: glucose-6-phosphate isomerase, encoded by Zm00021ab059670, Zm00021ab101490, Zm00021ab320970
3. L-glutamine + β-D-fructofuranose 6-phosphate <=> L-glutamate + D-glucosamine 6-phosphate (EC 2.6.1.16; L-GLN-FRUCT-6-P-AMINOTRANS-RXN)
   enzyme: glutamine--fructose-6-phosphate transaminase (isomerizing), encoded by Zm00021ab165440
4. D-glucosamine 6-phosphate + acetyl-CoA => N-acetyl-D-glucosamine 6-phosphate + H+ + coenzyme A (EC 2.3.1.4; GLUCOSAMINEPNACETYLTRANS-RXN)
   enzyme: glucosamine-phosphate N-acetyltransferase, encoded by Zm00021ab191810, Zm00021ab212390
5. N-acetyl-D-glucosamine 6-phosphate => N-acetyl-α-D-glucosamine 1-phosphate (EC 5.4.2.3; PHOSACETYLGLUCOSAMINEMUT-RXN)
   enzyme: phosphoacetylglucosamine mutase, encoded by Zm00021ab120160
6. UTP + N-acetyl-α-D-glucosamine 1-phosphate + H+ => UDP-N-acetyl-α-D-glucosamine + diphosphate (EC 2.7.7.23; NAG1P-URIDYLTRANS-RXN)
   enzyme: UDP-N-acetylglucosamine diphosphorylase, encoded by Zm00021ab049700, Zm00021ab071070, Zm00021ab244140, Zm00021ab281740, Zm00021ab300500, Zm00021ab421750, Zm00021ab438290

Genes (26): Zm00021ab077180, Zm00021ab121760, Zm00021ab142570, Zm00021ab155310, Zm00021ab156200, Zm00021ab287930, Zm00021ab289580, Zm00021ab298240, Zm00021ab360220, Zm00021ab369560, Zm00021ab389160, Zm00021ab434710, Zm00021ab059670, Zm00021ab101490, Zm00021ab320970, Zm00021ab165440, Zm00021ab191810, Zm00021ab212390, Zm00021ab120160, Zm00021ab049700, Zm00021ab071070, Zm00021ab244140, Zm00021ab281740, Zm00021ab300500, Zm00021ab421750, Zm00021ab438290
